# Cytoskeleton organisation > plastid movement

Organism: Actinidia chinensis
Source: MapMan bin assignment (PLAZA 5.0)

Cytoskeleton organisation > plastid movement > motility factor (CHUP) (2):
Actinidia16611, Actinidia14844

Cytoskeleton organisation > plastid movement > accessory motility factor (KAC) (1):
Actinidia25312

Cytoskeleton organisation > plastid movement > actin filament-bundling factor (THRUMIN) (1):
Actinidia22178

Cytoskeleton organisation > plastid movement > actin stability factor (PMI1) (1):
- Actinidia37907

Cytoskeleton organisation > plastid movement > actin stability co-factor (PMIR) (3):
Actinidia25225, Actinidia29319, Actinidia39692

Cytoskeleton organisation > plastid movement > WEB1-PMI2 actin filament reorganisation complex (4):
- Actinidia22626
- Actinidia38056
- Actinidia23272
- Actinidia15900

Identifier: 20.5
Parent bin: Cytoskeleton organisation
Child terms with annotated genes: Cytoskeleton organisation > plastid movement > motility factor (CHUP) (2); Cytoskeleton organisation > plastid movement > accessory motility factor (KAC) (1); Cytoskeleton organisation > plastid movement > actin filament-bundling factor (THRUMIN) (1); Cytoskeleton organisation > plastid movement > actin stability factor (PMI1) (1); Cytoskeleton organisation > plastid movement > actin stability co-factor (PMIR) (3); Cytoskeleton organisation > plastid movement > WEB1-PMI2 actin filament reorganisation complex (4)
